Organism: Ananas comosus
Source: MapMan bin assignment (PLAZA 5.0)

Component EPL1 (2):
- Aco017093
- Aco024879

Component EAF6 (1):
- LOC109709825 (chromatin modification-related protein MEAF6)

Component HAM (2):
- LOC109718770 (putative MYST-like histone acetyltransferase 1)
- Aco014711

Methylation reader component ING1 (3):
- Aco021947
- Aco009716
- Aco014621

MapMan bin: Chromatin organisation > post-translational histone modification > histone acetylation > NuA4 histone acetyltransferase complex > Piccolo module
Identifier: 12.3.1.1.1
Parent bin: Chromatin organisation > post-translational histone modification > histone acetylation > NuA4 histone acetyltransferase complex
Child terms with annotated genes: Chromatin organisation > post-translational histone modification > histone acetylation > NuA4 histone acetyltransferase complex > Piccolo module > component EPL1 (2); Chromatin organisation > post-translational histone modification > histone acetylation > NuA4 histone acetyltransferase complex > Piccolo module > component EAF6 (1); Chromatin organisation > post-translational histone modification > histone acetylation > NuA4 histone acetyltransferase complex > Piccolo module > acetyltransferase component HAM (2); Chromatin organisation > post-translational histone modification > histone acetylation > NuA4 histone acetyltransferase complex > Piccolo module > methylation reader component ING1 (3)
